Reactions with no subsystem in unclassified Clostridiales 6 (metagenomic species pangenome msp_0471) (part 2 of 2)
Subsystem of Gut microbiome atlas model msp_0471, a genome-scale metabolic model of unclassified Clostridiales 6 (metagenomic species pangenome msp_0471). It holds 439 reactions.

reaction | equation | compartment | EC | gene rule | PMID
murein D,D-carboxypeptidase (murein5px4px4p) (periplasm) | H2O + three disacharide linked murein units (pentapeptide crosslinked tetrapeptide (A2pm->D-ala) tetrapeptide corsslinked tetrapeptide (A2pm->D-ala)) (middle of chain) <-> D-Alanine + three disacharide linked murein units (tetrapeptide crosslinked tetrapeptide (A2pm->D-ala) & tetrapeptide corsslinked tetrapeptide (A2pm->D-ala)) (middle of chain) | cytosol | 3.4.16.4 | - | -
murein D,D-carboxypeptidase (murein5p5p) (periplasm) | H2O + two linked disacharide pentapeptide murein units (uncrosslinked, middle of chain) <-> D-Alanine + two linked disacharide pentapeptide and tetrapeptide murein units (uncrosslinked, middle of chain) | cytosol | 3.4.16.4 | - | -
murein D,D-carboxypeptidase (murein5p4p) (periplasm) | H2O + two linked disacharide pentapeptide and tetrapeptide murein units (uncrosslinked, middle of chain) <-> D-Alanine + two linked disacharide tetrapeptide murein units (uncrosslinked, middle of chain) | cytosol | 3.4.16.4 | - | -
murein D,D-carboxypeptidase (murein5p3p) (periplasm) | H2O + two linked disacharide pentapeptide and tripeptide murein units (uncrosslinked, middle of chain) <-> D-Alanine + two linked disacharide tetrapeptide and tripeptide murein units (uncrosslinked, middle of chain) | cytosol | 3.4.16.4 | - | -
murein L,D-carboxypeptidase (murein4p4p) (periplasm) | H2O + two linked disacharide tetrapeptide murein units (uncrosslinked, middle of chain) <-> D-Alanine + two linked disacharide tetrapeptide and tripeptide murein units (uncrosslinked, middle of chain) | cytosol | 3.4.17.13 | - | -
murein L,D-carboxypeptidase (murein4p3p) (periplasm) | H2O + two linked disacharide tetrapeptide and tripeptide murein units (uncrosslinked, middle of chain) <-> D-Alanine + two linked disacharide tripeptide murein units (uncrosslinked, middle of chain) | cytosol | 3.4.17.13 | - | -
murein D,D-endopeptidase (murein5px4p) (periplasm) | H2O + two disacharide linked murein units, pentapeptide crosslinked tetrapeptide (A2pm->D-ala) (middle of chain) <-> two linked disacharide pentapeptide and tetrapeptide murein units (uncrosslinked, middle of chain) | cytosol | - | - | -
L-iditol:NAD+ 2-oxidoreductase | NADH + H+ + L-Sorbose -> NAD + L-Iditol | cytosol | 1.1.1.14 | - | -
CoA:NADP+ oxidoreductase | NADPH + H+ + CoA-disulfide -> NADP + 2 CoA | cytosol | 1.8.1.14 | - | -
5'-ribonucleotide phosphohydrolase | H2O + 5'-Ribonucleotide -> Phosphate + H+ + Ribonucleoside | cytosol | 3.1.3.5 | - | -
FACOAL140(ISO) | ATP + CoA + H+ + fa1 -> PPi + AMP + fa1coa | cytosol | 6.2.1.3 | - | -
FACOAL150(anteiso) | ATP + CoA + H+ + fa4 -> PPi + AMP + fa4coa | cytosol | 6.2.1.3 | - | -
FACOAL150(ISO) | ATP + CoA + H+ + fa3 -> PPi + AMP + fa3coa | cytosol | 6.2.1.3 | - | -
FACOAL160(ISO) | ATP + CoA + H+ + fa6 -> PPi + AMP + fa6coa | cytosol | 6.2.1.3 | - | -
FACOAL170(anteiso) | ATP + CoA + H+ + fa12 -> PPi + AMP + fa12coa | cytosol | 6.2.1.3 | - | -
FACOAL170(ISO) | ATP + CoA + H+ + fa11 -> PPi + AMP + fa11coa | cytosol | 6.2.1.3 | - | -
cysteine synthase (Thiosulfate) | H2S2O3 + O-Acetyl-L-serine + trdrd -> Acetate + Sulfite + L-Cysteine + trdox | cytosol | 4.2.99.8, 2.5.1.47, 2.5.1.49 | - | -
Chloride:hydrogen-peroxide oxidoreductase | H2O2 + 2 Cl- + 2 RH <-> 2 H2O + 2 RCl | cytosol | 1.11.1.10 | - | -
Aldehyde:NAD+ oxidoreductase | H2O + NAD + RCHO -> NADH + Carboxylic acid + 2 H+ | cytosol | 1.2.1.3 | - | -
Secondary_alcohol:NAD+ oxidoreductase | NADH + H+ + Ketone -> NAD + Secondary alcohol | cytosol | 1.1.1.1 | - | -
Orthophosphoric-monoester phosphohydrolase (alkaline optimum) | H2O + Phosphate monoester -> Phosphate + Alcohol + H+ | cytosol | 3.1.3.1, 3.1.3.2 | - | -
L-Histidinal:NAD+ oxidoreductase | 2 NADH + H+ + L-Histidine -> H2O + 2 NAD + L-Histidinal | cytosol | 1.1.1.23 | - | -
2-Lysophosphatidylcholine acylhydrolase | 2 H2O + Lecithin -> 2 Carboxylic acid + 2 H+ + Glycerophosphocholine | cytosol | 3.1.1.5 | - | -
(S)-2-Hydroxy-acid:oxygen 2-oxidoreductase | O2 + (S)-2-Hydroxyacid -> H2O2 + 2-Oxo acid | cytosol | 1.1.3.15 | - | -
rxn05778 | NADH + NH3 + 2-Oxo acid -> H2O + NAD + alpha-Amino acid | cytosol | 1.4.1.1, 1.4.1.2, 1.4.1.3, 1.4.1.4, 1.4.1.5, 1.4.1.7, 1.4.1.8, 1.4.1.9, 1.4.1.10, 1.4.1.12, 1.4.1.15, 1.4.1.19, 1.4.1.20 | - | -
rxn05779 | NADPH + NH3 + 2-Oxo acid -> H2O + NADP + alpha-Amino acid | cytosol | 1.4.1.1, 1.4.1.2, 1.4.1.3, 1.4.1.4, 1.4.1.5, 1.4.1.7, 1.4.1.8, 1.4.1.9, 1.4.1.10, 1.4.1.12, 1.4.1.15, 1.4.1.19, 1.4.1.20 | - | -
acyl-[acyl-carrier-protein]:NAD+ oxidoreductase | NADH + H+ + trans-2,3-Dehydroacyl-[acyl-carrier protein] -> NAD + Acyl-[acyl-carrier protein] | cytosol | 1.3.1.9 | - | -
NADH:ubiquinone oxidoreductase | NADH + H+ + Q -> NAD + QH2 | cytosol | 1.6.5.3 | - | -
1-Haloalkane halidohydrolase | H2O + 1-Haloalkane <-> H+ + 1-Alcohol + Halide | cytosol | 3.8.1.5 | - | -
(S)-2-haloacid halidohydrolase | H2O + (S)-2-Haloacid <-> 2 H+ + Halide + (R)-2-Hydroxyacid | cytosol | 3.8.1.2, 3.8.1.10 | - | -
Protein-tyrosine-phosphate phosphohydrolase | H2O + Protein tyrosine phosphate -> Phosphate + H+ + Protein tyrosine | cytosol | 3.1.3.48 | - | -
rxn06285 | S-Adenosyl-L-methionine + DNA adenine -> S-Adenosyl-homocysteine + H+ + DNA 6-methylaminopurine | cytosol | 2.1.1.72 | - | -
S-Adenosyl-L-methionine:DNA-cytosine N-methyltransferase | S-Adenosyl-L-methionine + DNA cytosine -> S-Adenosyl-homocysteine + H+ + DNA N4-methylcytosine | cytosol | 2.1.1.113 | - | -
(3R)-3-Hydroxyacyl-CoA hydro-lyase | (R)-3-Hydroxyacyl-CoA <-> H2O + cis-2,3-Dehydroacyl-CoA | cytosol | 4.2.1.17 | - | -
S-Adenosyl-L-methionine:unsaturated-phospholipid methyltransferase | S-Adenosyl-L-methionine + Phospholipid olefinic fatty acid -> S-Adenosyl-homocysteine + H+ + Phospholipid cyclopropane fatty acid | cytosol | 2.1.1.79 | - | -
rxn06394 | H2O + GM3 -> Neu5Ac + LacCer | cytosol | 3.2.1.18 | - | -
5,10-Methylenetetrahydrofolate:tRNA-UpsiC | 5-10-Methylenetetrahydrofolate + FADH2 + tRNA UpsiC -> FAD + Tetrahydrofolate + tRNA TpsiC | cytosol | 2.1.1.74 | - | -
tRNA-guanine:queuine tRNA-ribosyltransferase | Base Q + tRNA guanine -> H+ + Guanine + tRNA queuine | cytosol | 2.4.2.29 | - | -
Monocarboxylic acid amide amidohydrolase | H2O + Monocarboxylic acid amide -> NH3 + Carboxylic acid | cytosol | 3.5.1.4 | - | -
Peptidylglycine,ascorbate:oxygen oxidoreductase (2-hydroxylating) | O2 + L-Ascorbate + H+ + Peptidylglycine -> H2O + Dehydroascorbate + Peptidylamidoglycolate | cytosol | 1.14.17.3 | - | -
Peptidylamidoglycolate peptidylamide-lyase | Peptidylamidoglycolate <-> Glyoxalate + Peptidyl amide | cytosol | 4.3.2.5 | - | -
S-(2-Hydroxyacyl)glutathione hydrolase | H2O + S-(2-Hydroxyacyl)glutathione -> GSH + 2-Hydroxy carboxylate | cytosol | 3.1.2.6 | - | -
(5-Glutamyl)-peptide:amino-acid 5-glutamyltransferase | H+ + Amino acid + (5-L-Glutamyl)-peptide <-> Peptide + 5-L-Glutamyl amino acid | cytosol | 2.3.2.2 | - | -
(5-Glutamyl)-peptide:amino-acid 5-glutamyltransferase | H+ + Se-Methylselenocysteine + (5-L-Glutamyl)-peptide <-> 5-L-Glutamyl-Se-methylselenocysteine + Peptide | cytosol | 2.3.2.2 | - | -
Aminoacyl-tRNA aminoacylhydrolase | H2O + N-Substituted aminoacyl-tRNA -> H+ + tRNA + N-Substituted amino acid | cytosol | 3.1.1.29 | - | -
2'-Deoxyribonucleoside triphosphate:oxydized-thioredoxin | Ribonucleoside triphosphate + trdrd -> H2O + 2'-Deoxyribonucleoside triphosphate + trdox | cytosol | 1.17.4.2 | - | -
biotin-carboxyl-carrier-protein:carbon-dioxide ligase (ADP-forming) | ATP + H2CO3 + Holo-[carboxylase] <-> ADP + Phosphate + H+ + Carboxybiotin-carboxyl-carrier protein | cytosol | 6.3.4.14 | - | -
Digalactosyl-diacylglycerol galactohydrolase | H2O + DGDG -> Galactose + MGDG | cytosol | 3.2.1.22 | - | -
UDP-N-acetyl-D-glucosamine:N-acetyl-D-glucosaminyl diphosphodolichol | UDP-N-acetylglucosamine + N-Acetyl-D-glucosaminyldiphosphodolichol <-> UDP + Chitobiosyldiphosphodolichol | cytosol | 2.4.1.141 | - | -
Phosphatidylcholine:retinol-(cellular-retinol-binding-protein) | Lecithin + Retinol-(cellular-retinol-binding-protein) <-> 3-Lysolecithin + Retinyl-ester-(cellular-retinol-binding-protein) | cytosol | 2.3.1.135 | - | -
2-Acyl-sn-glycero-3-phosphocholine acylhydrolase | H2O + 3-Lysolecithin -> Carboxylic acid + H+ + Glycerophosphocholine | cytosol | 3.1.1.5 | - | -
Biotin:apo-[acetyl-CoA:carbondioxide ligase (ADP-forming)] ligase | ATP + H+ + BIOT + Apo-[acetyl-CoA carboxylase] -> PPi + AMP + Holo-[acetyl-CoA carboxylase] | cytosol | 6.3.4.15 | - | -
rxn06760 | H2O + GD1a -> Neu5Ac + GM1 | cytosol | 3.2.1.18 | - | -
D-Galactosyl-N-acetyl-D-galactosaminyl-(N-acetylneuraminyl)-D- | H2O + GM1 -> Galactose + GM2 | cytosol | 3.2.1.23 | - | -
rxn06752 | H2O + GM2 -> Neu5Ac + GA2 | cytosol | 3.2.1.18 | - | -
Formate acetyltransferase-glycine | S-Adenosyl-L-methionine + Dihydroflavodoxin + [Formate C-acetyltransferase]-glycine <-> L-Methionine + 5'-Deoxyadenosine + Flavodoxin semiquinone + [Formate C-acetyltransferase]-glycin-2-yl radical | cytosol | 1.97.1.4 | - | -
Cyanoglycoside glucohydrolase | H2O + Cyanoglycoside -> D-Glucose + Cyanohydrin | cytosol | 3.2.1.21 | - | -
rxn06889 | cis-3-Chloro-2-propene-1-ol -> 2 H+ + cis-3-Chloroallyl aldehyde | cytosol | 1.1.1.1 | - | -
Formyl-L-methionyl peptide amidohydrolase | H2O + Formyl-L-methionyl peptide <-> Formate + H+ + Methionyl peptide | cytosol | 3.5.1.88 | - | -
rubredoxin:superoxide oxidoreductase | 2 H+ + O2- + Reduced rubredoxin <-> H2O2 + Oxidized rubredoxin | cytosol | 1.15.1.2 | - | -
rxn07056 | H2O + Amide -> NH3 + Carboxylic acid | cytosol | 3.5.1.1, 3.5.1.2, 3.5.1.3, 3.5.1.4, 3.5.1.5, 3.5.1.6, 3.5.1.12, 3.5.1.19, 3.5.1.20, 3.5.1.29, 3.5.1.30, 3.5.1.35, 3.5.1.38, 3.5.1.42, 3.5.1.43, 3.5.1.44 | - | -
rxn07059 | NH3 + Amide -> H2O + H+ + Amidines | cytosol | 3.5.3.5, 3.5.3.6, 3.5.3.9, 3.5.3.12, 3.5.3.13 | - | -
rxn07846 | 2 GTP <-> 2 PPi + cdiGMP | cytosol | 4.6.1.- | - | -
3-oxoacyl-[acyl-carrier-protein] reductase (n-C12:1) | NADPH + H+ + 3-oxo-cis-dodec-5-enoyl-[acyl-carrier protein] -> NADP + (R)-3-hydroxy-cis-dodec-5-enoyl-[acyl-carrier protein] | cytosol | 1.1.1.100 | - | -
3-oxoacyl-[acyl-carrier-protein] reductase (n-C14:1) | NADPH + H+ + 3-oxo-cis-myristol-7-eoyl-[acyl-carrier protein] -> NADP + (R)-3-hydroxy-cis-myristol-7-eoyl-[acyl-carrier protein] | cytosol | 1.1.1.100 | - | -
3-oxoacyl-[acyl-carrier-protein] reductase (n-C16:1) | NADPH + H+ + 3-oxo-cis-palm-9-eoyl-[acyl-carrier protein] -> NADP + (R)-3-hydroxy-cis-palm-9-eoyl-[acyl-carrier protein] | cytosol | 1.1.1.100 | - | -
3-oxoacyl-[acyl-carrier-protein] reductase (n-C18:0) | NADPH + H+ + 3-Oxooctadecanoyl-[acyl-carrier protein] -> NADP + R-3-Hydroxyoctadecanoyl-acyl-carrierprotein- | cytosol | 1.1.1.100 | - | -
3-oxoacyl-[acyl-carrier-protein] reductase (n-C18:1) | NADPH + H+ + 3-oxo-cis-vacc-11-enoyl-[acyl-carrier protein] -> NADP + (R)-3-hydroxy-cis-vacc-11-enoyl-[acyl-carrier protein] | cytosol | 1.1.1.100 | - | -
3-oxoacyl-[acyl-carrier-protein] reductase (n-C4:0) | NADPH + H+ + Acetoacetyl-ACP -> NADP + (R)-3-Hydroxyacyl-[acyl-carrier protein] | cytosol | 1.1.1.100 | - | -
Arbutin 6-phosphate glucohydrolase | H2O + Arbutin-6P -> D-glucose-6-phosphate + Quinol | cytosol | 3.2.1.86 | - | -
cyclopropane fatty acid synthase (Phosphatidylglycerol, n-C16:0) | 2 S-Adenosyl-L-methionine + Phosphatidylglycerol dihexadec-9-enoyl -> 2 S-Adenosyl-homocysteine + 2 H+ + cyclopropane phosphatidylglycerol dihexadec-9,10-cyclo-anoyl | cytosol | 2.1.1.79 | - | -
cyclopropane fatty acid synthase (Phosphatidylglycerol, n-C18:0) | 2 S-Adenosyl-L-methionine + Phosphatidylglycerol dioctadec-11-enoyl -> 2 S-Adenosyl-homocysteine + 2 H+ + cyclopropane phosphatidylglycerol dioctadec-11,12-cyclo-anoyl | cytosol | 2.1.1.79 | - | -
diacylglycerol kinase (n-C12:0) | ATP + 1,2-Diacyl-sn-glycerol didodecanoyl -> ADP + 1,2-didodecanoyl-sn-glycerol 3-phosphate | cytosol | 2.7.1.107 | - | -
diacylglycerol kinase (n-C14:0) | ATP + 1,2-Diacyl-sn-glycerol ditetradecanoyl -> ADP + 1,2-ditetradecanoyl-sn-glycerol 3-phosphate | cytosol | 2.7.1.107 | - | -
diacylglycerol kinase (n-C14:1) | ATP + 1,2-Diacyl-sn-glycerol ditetradec-7-enoyl -> ADP + 1,2-ditetradec-7-enoyl-sn-glycerol 3-phosphate | cytosol | 2.7.1.107 | - | -
diacylglycerol kinase (n-C16:0) | ATP + 1,2-Diacyl-sn-glycerol dihexadecanoyl -> ADP + 1,2-dihexadecanoyl-sn-glycerol 3-phosphate | cytosol | 2.7.1.107 | - | -
diacylglycerol kinase (n-C16:1) | ATP + 1,2-Diacyl-sn-glycerol dihexadec-9-enoyl -> ADP + 1,2-dihexadec-9-enoyl-sn-glycerol 3-phosphate | cytosol | 2.7.1.107 | - | -
diacylglycerol kinase (n-C18:0) | ATP + 1,2-Diacyl-sn-glycerol dioctadecanoyl -> ADP + 1,2-dioctadecanoyl-sn-glycerol 3-phosphate | cytosol | 2.7.1.107 | - | -
diacylglycerol kinase (n-C18:1) | ATP + 1,2-Diacyl-sn-glycerol dioctadec-11-enoyl -> ADP + 1,2-dioctadec-11-enoyl-sn-glycerol 3-phosphate | cytosol | 2.7.1.107 | - | -
enoyl-[acyl-carrier-protein] reductase (NADH) (n-C12:1) | NADH + H+ + trans-3-cis-5-dodecenoyl-[acyl-carrier protein] -> NAD + cis-dodec-5-enoyl-[acyl-carrier protein] | cytosol | 1.3.1.9 | - | -
enoyl-[acyl-carrier-protein] reductase (NADH) (n-C14:1) | NADH + H+ + trans-3-cis-7-myristoleoyl-[acyl-carrier protein] -> NAD + Tetradecenoyl-ACP | cytosol | 1.3.1.9 | - | -
fatty-acyl-ACP hydrolase | H2O + Tetradecenoyl-ACP -> H+ + ACP + tetradecenoate | cytosol | 3.1.2.14 | - | -
enoyl-[acyl-carrier-protein] reductase (NADH) (n-C16:1) | NADH + H+ + trans-3-cis-9-palmitoleoyl-[acyl-carrier protein] -> NAD + Hexadecenoyl-ACP | cytosol | 1.3.1.9 | - | -
fatty-acyl-ACP hydrolase | H2O + Hexadecenoyl-ACP -> H+ + ACP + hexadecenoate | cytosol | 3.1.2.14 | - | -
enoyl-[acyl-carrier-protein] reductase (NADH) (n-C18:0) | NADH + H+ + trans-octadec-2-enoyl-[acyl-carrier protein] -> NAD + Octadecanoyl-ACP | cytosol | 1.3.1.9 | - | -
enoyl-[acyl-carrier-protein] reductase (NADH) (n-C18:1) | NADH + H+ + trans-3-cis-11-vacceoyl-[acyl-carrier protein] -> NAD + Octadecenoyl-ACP | cytosol | 1.3.1.9 | - | -
fatty-acyl-ACP hydrolase | H2O + Octadecenoyl-ACP -> H+ + ACP + octadecenoate | cytosol | 3.1.2.14 | - | -
3-hydroxyacyl-CoA dehydratase (3-hydroxyoctadecanoyl-CoA) | H2O + (2E)-Octadecenoyl-CoA -> (S)-3-Hydroxyoctadecanoyl-CoA | cytosol | 4.2.1.17 | - | -
3-hydroxyacyl-CoA dehydrogenase (3-oxooctadecanoyl-CoA) | NAD + (S)-3-Hydroxyoctadecanoyl-CoA <-> NADH + H+ + 3-Oxostearoyl-CoA | cytosol | 1.1.1.35 | - | -
3-ketoacyl-CoA thiolase | CoA + 3-Oxostearoyl-CoA -> Acetyl-CoA + Palmitoyl-CoA | cytosol | 2.3.1.16 | - | -
fatty-acid-CoA ligase (decanoate transport via vectoral Co-A coupling) | ATP + CoA + H+ + Decanoate -> PPi + AMP + Decanoyl-CoA | cytosol | 6.2.1.3 | - | -
fatty-acid-CoA ligase (hexanoate transport via vectoral Co-A coupling) | ATP + CoA + H+ + Hexanoate -> PPi + AMP + Hexanoyl-CoA | cytosol | 6.2.1.3 | - | -
fatty-acid-CoA ligase (octanoate transport via vectoral Co-A coupling) | ATP + CoA + H+ + octanoate -> PPi + AMP + Octanoyl-CoA | cytosol | 6.2.1.3 | - | -
Glycerophosphodiester phosphodiesterase (Glycerophosphoserine) | H2O + Glycerophosphoserine -> L-Serine + Glycerol-3-phosphate | cytosol | 3.1.4.46 | - | -
Lysophospholipase L1 (2-acylglycerophosphoethanolamine, n-C12:0) (periplasm) | H2O + 1-Acyl-sn-glycero-3-phosphoethanolamine dodecanoyl -> H+ + Glycerophosphoethanolamine + ddca | cytosol | 3.1.1.5 | - | -
Lysophospholipase L1 (2-acylglycerophosphoethanolamine, n-C14:0) (periplasm) | H2O + 1-Acyl-sn-glycero-3-phosphoethanolamine tetradecanoyl -> H+ + Glycerophosphoethanolamine + Myristic acid | cytosol | 3.1.1.5 | - | -
Lysophospholipase L1 (2-acylglycerophosphoethanolamine, n-C14:1) (periplasm) | H2O + 1-Acyl-sn-glycero-3-phosphoethanolamine tetradec-7-enoyl -> H+ + Glycerophosphoethanolamine + tetradecenoate | cytosol | 3.1.1.5 | - | -
Lysophospholipase L1 (2-acylglycerophosphoethanolamine, n-C16:0) (periplasm) | H2O + 1-Acyl-sn-glycero-3-phosphoethanolamine hexadecanoyl -> H+ + Palmitate + Glycerophosphoethanolamine | cytosol | 3.1.1.5 | - | -
Lysophospholipase L1 (2-acylglycerophosphoethanolamine, n-C16:1) (periplasm) | H2O + 1-Acyl-sn-glycero-3-phosphoethanolamine hexadec-9-enoyl -> H+ + Glycerophosphoethanolamine + hexadecenoate | cytosol | 3.1.1.5 | - | -
Lysophospholipase L1 (2-acylglycerophosphoethanolamine, n-C18:0) (periplasm) | H2O + H+ + L-2-Lysophosphatidylethanolamine -> Glycerophosphoethanolamine + ocdca | cytosol | 3.1.1.5 | - | -
Lysophospholipase L1 (2-acylglycerophosphoethanolamine, n-C18:1) (periplasm) | H2O + L-2-Lysophosphatidylethanolamine -> H+ + Glycerophosphoethanolamine + octadecenoate | cytosol | 3.1.1.5 | - | -
Lysophospholipase L1 (2-acylglycerophosphoglycerol, n-C12:0) (periplasm) | H2O + 1-Acyl-sn-glycero-3-phosphoglycerol dodecanoyl -> H+ + ddca + Glycerophosphoglycerol | cytosol | 3.1.1.5 | - | -
Glycerophosphodiester phosphodiesterase (Glycerophosphoglycerol) | H2O + Glycerophosphoglycerol -> Glycerol-3-phosphate + Glycerol | cytosol | 3.1.4.46 | - | -
Lysophospholipase L1 (2-acylglycerophosphoglycerol, n-C14:0) (periplasm) | H2O + 1-Acyl-sn-glycero-3-phosphoglycerol tetradecanoyl -> H+ + Glycerophosphoglycerol + Myristic acid | cytosol | 3.1.1.5 | - | -
Lysophospholipase L1 (2-acylglycerophosphoglycerol, n-C14:1) (periplasm) | H2O + 1-Acyl-sn-glycero-3-phosphoglycerol tetradec-7-enoyl -> H+ + Glycerophosphoglycerol + tetradecenoate | cytosol | 3.1.1.5 | - | -
Lysophospholipase L1 (2-acylglycerophosphoglycerol, n-C16:0) (periplasm) | H2O + 1-Acyl-sn-glycero-3-phosphoglycerol hexadecanoyl -> H+ + Palmitate + Glycerophosphoglycerol | cytosol | 3.1.1.5 | - | -
Lysophospholipase L1 (2-acylglycerophosphoglycerol, n-C16:1) (periplasm) | H2O + 1-Acyl-sn-glycero-3-phosphoglycerol hexadec-9-enoyl -> H+ + Glycerophosphoglycerol + hexadecenoate | cytosol | 3.1.1.5 | - | -
Lysophospholipase L1 (2-acylglycerophosphoglycerol, n-C18:0) (periplasm) | H2O + 1-Acyl-sn-glycero-3-phosphoglycerol octadecanoyl -> H+ + ocdca + Glycerophosphoglycerol | cytosol | 3.1.1.5 | - | -
Lysophospholipase L1 (2-acylglycerophosphoglycerol, n-C18:1) (periplasm) | H2O + 1-Acyl-sn-glycero-3-phosphoglycerol octadec-11-enoyl -> H+ + Glycerophosphoglycerol + octadecenoate | cytosol | 3.1.1.5 | - | -
Lysophospholipase L2 (2-acylglycerophosphotidate, n-C12:0) | H2O + 2-dodecanoyl-sn-glycerol 3-phosphate -> H+ + Glycerol-3-phosphate + ddca | cytosol | 3.1.1.5 | - | -
Lysophospholipase L2 (2-acylglycerophosphotidate, n-C14:0) | H2O + 2-tetradecanoyl-sn-glycerol 3-phosphate -> H+ + Glycerol-3-phosphate + Myristic acid | cytosol | 3.1.1.5 | - | -
Lysophospholipase L2 (2-acylglycerophosphotidate, n-C14:1) | H2O + 2-tetradec-7-enoyl-sn-glycerol 3-phosphate -> H+ + Glycerol-3-phosphate + tetradecenoate | cytosol | 3.1.1.5 | - | -
Lysophospholipase L2 (2-acylglycerophosphotidate, n-C16:0) | H2O + 2-hexadecanoyl-sn-glycerol 3-phosphate -> H+ + Glycerol-3-phosphate + Palmitate | cytosol | 3.1.1.5 | - | -
Lysophospholipase L2 (2-acylglycerophosphotidate, n-C16:1) | H2O + 2-hexadec-9-enoyl-sn-glycerol 3-phosphate -> H+ + Glycerol-3-phosphate + hexadecenoate | cytosol | 3.1.1.5 | - | -
Lysophospholipase L2 (2-acylglycerophosphotidate, n-C18:0) | H2O + 2-octadecanoyl-sn-glycerol 3-phosphate -> H+ + Glycerol-3-phosphate + ocdca | cytosol | 3.1.1.5 | - | -
Lysophospholipase L2 (2-acylglycerophosphotidate, n-C18:1) | H2O + 2-octadec-11-enoyl-sn-glycerol 3-phosphate -> H+ + Glycerol-3-phosphate + octadecenoate | cytosol | 3.1.1.5 | - | -
Lysophospholipase L2 (2-acylglycerophosphoethanolamine, n-C12:0) | H2O + 2-Acyl-sn-glycero-3-phosphoethanolamine dodecanoyl -> H+ + Glycerophosphoethanolamine + ddca | cytosol | 3.1.1.5 | - | -
Lysophospholipase L2 (2-acylglycerophosphoethanolamine, n-C14:0) | H2O + 2-Acyl-sn-glycero-3-phosphoethanolamine tetradecanoyl -> H+ + Glycerophosphoethanolamine + Myristic acid | cytosol | 3.1.1.5 | - | -
Lysophospholipase L2 (2-acylglycerophosphoethanolamine, n-C14:1) | H2O + 2-Acyl-sn-glycero-3-phosphoethanolamine tetradec-7-enoyl -> H+ + Glycerophosphoethanolamine + tetradecenoate | cytosol | 3.1.1.5 | - | -
Lysophospholipase L2 (2-acylglycerophosphoethanolamine, n-C16:0) | H2O + 2-Acyl-sn-glycero-3-phosphoethanolamine (n-C16:0) -> H+ + Palmitate + Glycerophosphoethanolamine | cytosol | 3.1.1.5 | - | -
Lysophospholipase L2 (2-acylglycerophosphoethanolamine, n-C16:1) | H2O + 2-Acyl-sn-glycero-3-phosphoethanolamine hexadec-9-enoyl -> H+ + Glycerophosphoethanolamine + hexadecenoate | cytosol | 3.1.1.5 | - | -
Lysophospholipase L2 (2-acylglycerophosphoethanolamine, n-C18:0) | H2O + 2-Acyl-sn-glycero-3-phosphoethanolamine (n-C18:0) -> H+ + Glycerophosphoethanolamine + ocdca | cytosol | 3.1.1.5 | - | -
Lysophospholipase L2 (2-acylglycerophosphoethanolamine, n-C18:1) | H2O + 2-Acyl-sn-glycero-3-phosphoethanolamine octadec-11-enoyl -> H+ + Glycerophosphoethanolamine + octadecenoate | cytosol | 3.1.1.5 | - | -
Lysophospholipase L2 (2-acylglycerophosphoglycerol, n-C12:0) | H2O + 2-Acyl-sn-glycero-3-phosphoglycerol dodecanoyl -> H+ + ddca + Glycerophosphoglycerol | cytosol | 3.1.1.5 | - | -
Lysophospholipase L2 (2-acylglycerophosphoglycerol, n-C14:0) | H2O + 2-Acyl-sn-glycero-3-phosphoglycerol tetradecanoyl -> H+ + Glycerophosphoglycerol + Myristic acid | cytosol | 3.1.1.5 | - | -
Lysophospholipase L2 (2-acylglycerophosphoglycerol, n-C14:1) | H2O + 2-Acyl-sn-glycero-3-phosphoglycerol tetradec-7-enoyl -> H+ + Glycerophosphoglycerol + tetradecenoate | cytosol | 3.1.1.5 | - | -
Lysophospholipase L2 (2-acylglycerophosphoglycerol, n-C16:0) | H2O + 2-Acyl-sn-glycero-3-phosphoglycerol hexadecanoyl -> H+ + Palmitate + Glycerophosphoglycerol | cytosol | 3.1.1.5 | - | -
Lysophospholipase L2 (2-acylglycerophosphoglycerol, n-C16:1) | H2O + 2-Acyl-sn-glycero-3-phosphoglycerol hexadec-9-enoyl -> H+ + Glycerophosphoglycerol + hexadecenoate | cytosol | 3.1.1.5 | - | -
Lysophospholipase L2 (2-acylglycerophosphoglycerol, n-C18:0) | H2O + 2-Acyl-sn-glycero-3-phosphoglycerol octadecanoyl -> H+ + ocdca + Glycerophosphoglycerol | cytosol | 3.1.1.5 | - | -
Lysophospholipase L2 (2-acylglycerophosphoglycerol, n-C18:1) | H2O + 2-Acyl-sn-glycero-3-phosphoglycerol octadec-11-enoyl -> H+ + Glycerophosphoglycerol + octadecenoate | cytosol | 3.1.1.5 | - | -
Lysyl-tRNA synthetase | ATP + L-Lysine + H+ + tRNA(Lys) -> PPi + AMP + L-Lysine-tRNA (Lys) | cytosol | 6.1.1.6 | - | -
murein L,D-carboxypeptidase (murein5px4p) (periplasm) | H2O + two disacharide linked murein units, pentapeptide crosslinked tetrapeptide (A2pm->D-ala) (middle of chain) <-> Ala-Ala + two disacharide linked murein units, tripeptide crosslinked tetrapeptide (A2pm->D-ala) (middle of chain) | cytosol | 3.4.17.13 | - | -
murein L,D-carboxypeptidase (murein5p5p) (periplasm) | H2O + two linked disacharide pentapeptide murein units (uncrosslinked, middle of chain) <-> Ala-Ala + two linked disacharide pentapeptide and tripeptide murein units (uncrosslinked, middle of chain) | cytosol | 3.4.17.13 | - | -
murein L,D-carboxypeptidase (murein5px3p) (periplasm) | H2O + two disacharide linked murein units, pentapeptide corsslinked tripeptide (A2pm->A2pm) (middle of chain) <-> Ala-Ala + two disacharide linked murein units, tripeptide crosslinked tripeptide (A2pm->A2pm) (middle of chain) | cytosol | 3.4.17.13 | - | -
5'-nucleotidase (dIMP) | H2O + dIMP -> Phosphate + H+ + Deoxyinosine | cytosol | 3.1.3.5 | - | -
Nucleoside triphosphate tripolyhydrolase | H2O + GTP -> H+ + Guanosine + Triphosphate | cytosol | 3.1.5.1 | - | -
polyphosphate kinase | ATP + Phosphate + H+ <-> ADP + PPi | cytosol | 2.7.4.1 | - | -
Phosphatidylserine decarboxylase (n-C12:0) | 2 H+ + phosphatidylserine didodecanoyl <-> CO2 + phosphatidylethanolamine didodecanoyl | cytosol | 4.1.1.65 | - | -
Phosphatidylserine decarboxylase (n-C14:0) | 2 H+ + phosphatidylserine ditetradecanoyl <-> CO2 + phosphatidylethanolamine ditetradecanoyl | cytosol | 4.1.1.65 | - | -
Phosphatidylserine decarboxylase (n-C14:1) | 2 H+ + phosphatidylserine ditetradec-7-enoyl <-> CO2 + phosphatidylethanolamine ditetradec-7-enoyl | cytosol | 4.1.1.65 | - | -
Phosphatidylserine decarboxylase (n-C16:0) | 2 H+ + phosphatidylserine dihexadecanoyl <-> CO2 + phosphatidylethanolamine dihexadecanoyl | cytosol | 4.1.1.65 | - | -
Phosphatidylserine decarboxylase (n-C16:1) | 2 H+ + phosphatidylserine dihexadec-9-enoyl <-> CO2 + phosphatidylethanolamine dihexadec-9enoyl | cytosol | 4.1.1.65 | - | -
cyclopropane fatty acid synthase (Phosphatidylethanolamine, n-C16:0) | 2 S-Adenosyl-L-methionine + phosphatidylethanolamine dihexadec-9enoyl -> 2 S-Adenosyl-homocysteine + 3 H+ + cyclopropane phosphatidylethanolamine dihexadec-9,10-cyclo-anoyl | cytosol | 2.1.1.79 | - | -
Phosphatidylserine decarboxylase (n-C18:0) | 2 H+ + phosphatidylserine dioctadecanoyl <-> CO2 + phosphatidylethanolamine dioctadecanoyl | cytosol | 4.1.1.65 | - | -
Phosphatidylserine decarboxylase (n-C18:1) | 2 H+ + phosphatidylserine dioctadec-11-enoyl <-> CO2 + phosphatidylethanolamine dioctadec-11-enoyl | cytosol | 4.1.1.65 | - | -
cyclopropane fatty acid synthase (Phosphatidylethanolamine, n-C18:0) | 2 S-Adenosyl-L-methionine + phosphatidylethanolamine dioctadec-11-enoyl -> 2 S-Adenosyl-homocysteine + 3 H+ + cyclopropane phosphatidylethanolamine dioctadec-11,12-cyclo-anoyl | cytosol | 2.1.1.79 | - | -
UDP-N-acetyl-D-glucosamine pyrophosphohydrolase (periplasm) | H2O + UDP-N-acetylglucosamine -> UMP + N-Acetyl-D-glucosamine1-phosphate | cytosol | 3.6.1.45 | - | -
UDPgalactose pyrophosphohydrolase | H2O + UDP-galactose -> UMP + D-Galactose 1-phosphate | cytosol | 3.6.1.45 | - | -
UDP-D-glucuronate pyrophosphohydrolase (periplasm) | H2O + UDPglucuronate -> UMP + D-Glucuronate 1-phosphate | cytosol | 3.6.1.45 | - | -
L-sorbitol dehydrogenase (L-sorbose-producing) | NADH + H+ + L-Sorbose -> NAD + D-Gulitol | cytosol | 1.1.1.14 | - | -
1,4-alpha-glucan branching enzyme | Amylose <-> Glycogen | cytosol | 2.4.1.18 | - | -
cpd00155 phosphorylase | Phosphate + H+ + Glycogen <-> Glucose-1-phosphate + glycogen(n-1) | cytosol | 2.4.1.1 | - | -
glycogen phosphorylase | Phosphate + H+ + branching glycogen <-> Glucose-1-phosphate + glycogen(n-1)branch | cytosol | 2.4.1.1 | - | -
glycogen synthase (ADPGlc) | ADPglucose + glycogen(n-1) <-> ADP + Glycogen | cytosol | 2.4.1.21 | - | -
1,4-alpha-glucan branching enzyme (glycogen -> bglycogen) | Glycogen <-> branching glycogen | cytosol | 2.4.1.18 | - | -
glycogen synthase (UDPGlc) | UDP-glucose + glycogen(n-1) <-> UDP + Glycogen | cytosol | 2.4.1.11 | - | -
fatty-acid--CoA ligase (n-C26:0), peroxisomal | ATP + CoA + H+ + hexacosanoate -> PPi + AMP + Hexacosanoyl-CoA | cytosol | 6.2.1.3 | - | -
fatty-acid--CoA ligase (n-C24:0), peroxisomal | ATP + CoA + H+ + tetracosanoate -> PPi + AMP + Lignoceroyl-CoA | cytosol | 6.2.1.3 | - | -
fatty-acyl-ACP hydrolase | H2O + Octadecynoyl-ACP -> H+ + ACP + octadecynoate | cytosol | 3.1.2.14 | - | -
fatty-acid--CoA ligase (octadecynoate) | ATP + CoA + H+ + octadecynoate -> PPi + AMP + Octadecynoyl-CoA | cytosol | 6.2.1.3 | - | -
3-hydroxyacyl-CoA dehydrogenase (3-oxohexacosyl-CoA), peroxisomal | NADH + H+ + 3-Oxohexacosyl-CoA -> NAD + (S)-3-Hydroxyhexacosyl-CoA | cytosol | 1.1.1.35 | - | -
3-hydroxyacyl-CoA dehydratase (3-hydroxyhexacosyl-CoA), peroxisomal | H2O + trans-Hexacos-2-enoyl-CoA <-> (S)-3-Hydroxyhexacosyl-CoA | cytosol | 4.2.1.17 | - | -
acetyl-CoA acyltransferase (tetracosanoyl-CoA), peroxisomal | CoA + 3-Oxohexacosyl-CoA -> Acetyl-CoA + Lignoceroyl-CoA | cytosol | 2.3.1.16 | - | -
4-amino-5-hydroxymethyl-2-methylpyrimidine synthetase | AIR -> Phosphate + Glycolaldehyde + Toxopyrimidine | cytosol | - | - | -
dihydroxy-acid dehydratase (2,3-dihydroxy-3-methylpentanoate) | 2,3-Dihydroxy-3-methylvalerate -> H2O + (R)-2-Oxo-3-methylpentanoate | cytosol | 4.2.1.9 | - | -
alpha-amylase | Starch <-> Dextrin | cytosol | 3.2.1.1 | - | -
alpha-N-arabinofuranosidase | 2 H2O + Arabinan <-> 3 L-Arabinose | cytosol | 3.2.1.55 | - | -
Salicin 6-phosphate glucohydrolase | H2O + Salicin-6P -> D-glucose-6-phosphate + Saligenin | cytosol | 3.2.1.86 | - | -
xylan 1,4-beta-xylosidase | H2O + 1,4-beta-D-Xylan <-> Xylose | cytosol | 3.2.1.37 | - | -
fatty-acid--CoA ligase (Iso-C16:1) | ATP + CoA + Fatty acid (Iso-C16:1) -> PPi + AMP + Iso-C16:1 CoA | cytosol | 6.2.1.3 | - | -
fatty-acid--CoA ligase (anteiso-C17:1) | ATP + CoA + Fatty acid (Anteiso-C17:1) -> PPi + AMP + Anteiso-C17:1 CoA | cytosol | 6.2.1.3 | - | -
fatty-acid--CoA ligase (Iso-C17:1) | ATP + CoA + Fatty acid (Iso-C17:1) -> PPi + AMP + Iso-C17:1 CoA | cytosol | 6.2.1.3 | - | -
dCMP deaminase (CMP) | H2O + CMP + H+ -> NH3 + UMP | cytosol | 3.5.4.12 | - | -
NAD kinase (GTP) | NAD + GTP -> NADP + GDP | cytosol | 2.7.1.23 | - | -
NAD kinase (dGTP) | NAD + dGTP -> NADP + dGDP | cytosol | 2.7.1.23 | - | -
NAD kinase (dTTP) | NAD + TTP -> NADP + dTDP | cytosol | 2.7.1.23 | - | -
Phosphatidylserine decarboxylase (Ecoli) | H+ + phosphatidylserine (Ecoli) -> CO2 + Phosphatidylethanolamine (Ecoli) | cytosol | 4.1.1.65 | - | -
CDP-glycerol:poly(glycerophosphate) glycerophosphotransferase | 45 CDPglycerol + N-Acetyl-beta-D-mannosaminyl-1,4-N-acetyl-D- glucosaminyldiphosphoundecaprenol -> 45 CMP + Prenol-45n teichoic acid | cytosol | 2.7.8.12 | - | -
isoheptadecanoyl-phosphatidylserine decarboxylase | CO2 + Diisoheptadecanoylphosphatidylethanolamine -> 2 H+ + Diisoheptadecanoylphosphatidylserine | cytosol | 4.1.1.65 | - | -
anteisoheptadecanoyl-phosphatidylserine decarboxylase | CO2 + Dianteisoheptadecanoylphosphatidylethanolamine -> 2 H+ + Dianteisoheptadecanoylphosphatidylserine | cytosol | 4.1.1.65 | - | -
isotetradecanoyl-phosphatidylserine decarboxylase | CO2 + Diisotetradecanoylphosphatidylethanolamine -> 2 H+ + Diisotetradecanoylphosphatidylserine | cytosol | 4.1.1.65 | - | -
isopentadecanoyl-phosphatidylserine decarboxylase | CO2 + Diisopentadecanoylphosphatidylethanolamine -> 2 H+ + Diisopentadecanoylphosphatidylserine | cytosol | 4.1.1.65 | - | -
anteisopentadecanoyl-phosphatidylserine decarboxylase | CO2 + Dianteisopentadecanoylphosphatidylethanolamine -> 2 H+ + Dianteisopentadecanoylphosphatidylserine | cytosol | 4.1.1.65 | - | -
isohexadecanoyl-phosphatidylserine decarboxylase | CO2 + Diisohexadecanoylphosphatidylethanolamine -> 2 H+ + Diisohexadecanoylphosphatidylserine | cytosol | 4.1.1.65 | - | -
isoheptadecanoyl-Diacylglycerol kinase | ATP + 1,2-Diisoheptadecanoyl-sn-glycerol -> ADP + 1,2-diisoheptadecanoyl-sn-glycerol 3-phosphate | cytosol | 2.7.1.107 | - | -
anteisoheptadecanoyl-Diacylglycerol kinase | ATP + 1,2-Dianteisoheptadecanoyl-sn-glycerol -> ADP + 1,2-dianteisoheptadecanoyl-sn-glycerol 3-phosphate | cytosol | 2.7.1.107 | - | -
isotetradecanoyl-Diacylglycerol kinase | ATP + 1,2-Diisotetradecanoyl-sn-glycerol -> ADP + 1,2-diisotetradecanoyl-sn-glycerol 3-phosphate | cytosol | 2.7.1.107 | - | -
isopentadecanoyl-Diacylglycerol kinase | ATP + 1,2-Diisopentadecanoyl-sn-glycerol -> ADP + 1,2-diisopentadecanoyl-sn-glycerol 3-phosphate | cytosol | 2.7.1.107 | - | -
anteisopentadecanoyl-Diacylglycerol kinase | ATP + 1,2-Dianteisopentadecanoyl-sn-glycerol -> ADP + 1,2-dianteisopentadecanoyl-sn-glycerol 3-phosphate | cytosol | 2.7.1.107 | - | -
isohexadecanoyl-Diacylglycerol kinase | ATP + 1,2-Diisohexadecanoyl-sn-glycerol -> ADP + 1,2-diisohexadecanoyl-sn-glycerol 3-phosphate | cytosol | 2.7.1.107 | - | -
palmitoyl-lipoteichoic acid synthesis (n=24), linked, unsubstituted | 24 CDPglycerol + Diglucosyl-1,2 dipalmitoylglycerol -> 24 CMP + Palmitoyllipoteichoic acid (n=24), linked, unsubstituted | cytosol | 2.7.8.12 | - | -
myristoyl-lipoteichoic acid synthesis (n=24), linked, unsubstituted | 24 CDPglycerol + Diglucosyl-1,2 dimyristoylglycerol -> 24 CMP + Myristoyllipoteichoic acid (n=24), linked, unsubstituted | cytosol | 2.7.8.12 | - | -
stearoyl-lipoteichoic acid synthesis (n=24), linked, unsubstituted | 24 CDPglycerol + Diglucosyl-1,2 distearoylglycerol -> 24 CMP + Stearoyllipoteichoic acid (n=24), linked, unsubstituted | cytosol | 2.7.8.12 | - | -
isoheptadecanoyl-lipoteichoic acid synthesis (n=24), linked, unsubstituted | 24 CDPglycerol + Diglucosyl-1,2 diisoheptadecanoylglycerol -> 24 CMP + Isoheptadecanoyllipoteichoic acid (n=24), linked, unsubstituted | cytosol | 2.7.8.12 | - | -
anteisoheptadecanoyl-lipoteichoic acid synthesis (n=24), linked, unsubstituted | 24 CDPglycerol + Diglucosyl-1,2 dianteisoheptadecanoylglycerol -> 24 CMP + Anteisoheptadecanoyllipoteichoic acid (n=24), linked, unsubstituted | cytosol | 2.7.8.12 | - | -
isotetradecanoyl-lipoteichoic acid synthesis (n=24), linked, unsubstituted | 24 CDPglycerol + Diglucosyl-1,2 diisotetradecanoylglycerol -> 24 CMP + Isotetradecanoyllipoteichoic acid (n=24), linked, unsubstituted | cytosol | 2.7.8.12 | - | -
isopentadecanoyl-lipoteichoic acid synthesis (n=24), linked, unsubstituted | 24 CDPglycerol + Diglucosyl-1,2 diisopentadecanoylglycerol -> 24 CMP + Isopentadecanoyllipoteichoic acid (n=24), linked, unsubstituted | cytosol | 2.7.8.12 | - | -
anteisopentadecanoyl-lipoteichoic acid synthesis (n=24), linked, unsubstituted | 24 CDPglycerol + Diglucosyl-1,2 dianteisopentadecanoylglycerol -> 24 CMP + Anteisopentadecanoyllipoteichoic acid (n=24), linked, unsubstituted | cytosol | 2.7.8.12 | - | -
isohexadecanoyl-lipoteichoic acid synthesis (n=24), linked, unsubstituted | 24 CDPglycerol + Diglucosyl-1,2 diisohexadecanoylglycerol -> 24 CMP + Isohexadecanoyllipoteichoic acid (n=24), linked, unsubstituted | cytosol | 2.7.8.12 | - | -
fatty-acid--CoA ligase (Iso-C14:0) | ATP + CoA + H+ + fa1 -> PPi + AMP + Iso-C14:0 CoA | cytosol | 6.2.1.3 | - | -
fatty-acid--CoA ligase (anteiso-C15:0) | ATP + CoA + H+ + fa4 -> PPi + AMP + Anteiso-C15:0 CoA | cytosol | 6.2.1.3 | - | -
fatty-acid--CoA ligase (Iso-C15:0) | ATP + CoA + H+ + fa3 -> PPi + AMP + Iso-C15:0 CoA | cytosol | 6.2.1.3 | - | -
fatty-acid--CoA ligase (Iso-C16:0) | ATP + CoA + H+ + fa6 -> PPi + AMP + Iso-C16:0 CoA | cytosol | 6.2.1.3 | - | -
fatty-acid--CoA ligase (anteiso-C17:0) | ATP + CoA + H+ + fa12 -> PPi + AMP + Anteiso-C17:0 CoA | cytosol | 6.2.1.3 | - | -
fatty-acid--CoA ligase (Iso-C17:0) | ATP + CoA + H+ + fa11 -> PPi + AMP + Iso-C17:0 CoA | cytosol | 6.2.1.3 | - | -
S-Adenosyl-L-methionine:tRNA (guanine-N1-)-methyltransferase | S-Adenosyl-L-methionine + tRNA guanine -> S-Adenosyl-homocysteine + H+ + tRNA containing N1-methylguanine | cytosol | 2.1.1.31 | - | -
S-Adenosyl-L-methionine:tRNA (guanine-N7-)-methyltransferase | S-Adenosyl-L-methionine + tRNA guanine -> S-Adenosyl-homocysteine + tRNA containing N7-methylguanine | cytosol | 2.1.1.33 | - | -
S-Adenosyl-L-methionine:tRNA (guanosine-2'-O-)-methyltransferase | S-Adenosyl-L-methionine + tRNA guanine -> S-Adenosyl-homocysteine + H+ + tRNA containing 2'-O-methylguanosine | cytosol | 2.1.1.34 | - | -
rxn11599 | H2O + Penicillin G -> H+ + Benzylpenicilloic acid | cytosol | 3.5.2.6 | - | -
ferrochelatase | Fe2+ + Protoporphyrin <-> Heme + 2 H+ | cytosol | - | - | -
3-Hydroxybutyryl-CoA-hydratase | H2O + Crotonyl-CoA <-> 3-Hydroxybutyryl-CoA | cytosol | - | - | -
3-Hydroxybutyryl-CoA-reductase | NAD + 3-Hydroxybutyryl-CoA <-> NADH + H+ + Acetoacetyl-CoA | cytosol | - | - | -
ferredoxin-NADP reductase | NADP + H+ + ferrodoxin (reduced form 4:2) <-> NADPH + ferrodoxin (oxidized form 4:2) | cytosol | 1.18.1.2 | - | -
proline oxidase | L-Proline + Ubiquinone-8 -> H+ + 1-Pyrroline-5-carboxylate + Ubiquinol-8 | cytosol | 1.5.1.2 | - | -
Peptidoglycan subunit synthesis | 2 Undecaprenyl-diphospho-N-acetylmuramoyl--N-acetylglucosamine-L-ala-D-glu-meso-2-6-diaminopimeloyl-D-ala-D-ala -> 2 H+ + 2 Bactoprenyl diphosphate + two linked disacharide pentapeptide murein units (uncrosslinked, middle of chain) | cytosol | - | - | -
[enzyme]-S-sulfanylcysteine:tRNA-uridine sulfurtransferase(ATP-hydrolysing) | ATP + tRNA uridine + C15812 <-> PPi + AMP + C15811 + tRNA containing s2U | cytosol | 2.8.1.4 | - | -
AMP,sulfite:(acceptor) oxidoreductase | AMP + Cytochrome c3+ + Selenite -> 2 H+ + Cytochrome c2+ + Adenylylselenate | cytosol | 1.8.99.2 | - | -
AMP,sulfite:(acceptor) oxidoreductase | 2 Cytochrome c2+ + Adenylylselenate -> AMP + 2 Cytochrome c3+ + Selenite | cytosol | 1.8.99.2 | - | -
Nitrite:(acceptor) oxidoreductase | 2 H+ + 2 Cytochrome c2+ + Nitrate -> H2O + Nitrite + 2 Cytochrome c3+ | cytosol | 1.7.99.4 | - | -
Dolichyl-phosphate-D-mannose:protein O-D-mannosyltransferase | Dolichyl phosphate + O-D-Mannosylprotein -> H+ + Protein + Dolichyl phosphate D-mannose | cytosol | 2.4.1.109 | - | -
Dolichyl-phosphate-D-mannose:protein O-D-mannosyltransferase | Protein serine + Dolichyl phosphate D-mannose <-> Dolichyl phosphate + O-D-Mannosylprotein | cytosol | 2.4.1.109 | - | -